Fructose and mannose metabolism in Arabidopsis lyrata subsp. lyrata
Subsystem of Path2Models BMID000000141464, a genome-scale metabolic model of Arabidopsis lyrata subsp. lyrata. It holds 19 reactions and 48 genes.
The model assigns no subsystems; reactions are grouped by the KEGG pathway of their KEGG reaction, so a group may be only a fragment of its pathway. Arrows are two-way because the pipeline did not curate directions.

- D-fructofuranose 1,6-bisphosphate(4-) <-> D-glyceraldehyde 3-phosphate + glycerone phosphate in the intracellular. D-fructose-1,6-bisphosphate D-glyceraldehyde-3-phosphate-lyase (glycerone-phosphate-forming) (EC 4.1.2.13), encoded by LOC9317511 [ARALYDRAFT_482625] or LOC9312801 [ARALYDRAFT_484021] or LOC9302900 [ARALYDRAFT_490667] or LOC9303634 [ARALYDRAFT_492157] or LOC9305677 [ARALYDRAFT_492160] or LOC9314611 [ARALYDRAFT_900547] or LOC9312243 [ARALYDRAFT_906673].
- glycerone phosphate <-> D-glyceraldehyde 3-phosphate in the intracellular. D-glyceraldehyde-3-phosphate aldose-ketose-isomerase (EC 5.3.1.1), encoded by LOC9314604 [ARALYDRAFT_900526] or LOC9314102 [ARALYDRAFT_906963].
- D-glyceraldehyde + glycerone phosphate <-> D-fructofuranose 1-phosphate(2-) in the intracellular. D-Fructose 1-phosphate D-glyceraldehyde-3-phosphate-lyase (EC 4.1.2.13), encoded by LOC9317511 [ARALYDRAFT_482625] or LOC9312801 [ARALYDRAFT_484021] or LOC9302900 [ARALYDRAFT_490667] or LOC9303634 [ARALYDRAFT_492157] or LOC9305677 [ARALYDRAFT_492160] or LOC9314611 [ARALYDRAFT_900547] or LOC9312243 [ARALYDRAFT_906673].
- H(+) + D-fructofuranose 1,6-bisphosphate(4-) + ADP <-> ATP + beta-D-fructofuranose 6-phosphate(2-) in the intracellular. ATP:D-fructose-6-phosphate 1-phosphotransferase (EC 2.7.1.11), encoded by LOC9314686 [ARALYDRAFT_481109] or LOC9305311 [ARALYDRAFT_491421] or LOC9303645 [ARALYDRAFT_492186] or LOC9302233 [ARALYDRAFT_495754] or LOC9302518 [ARALYDRAFT_496324] or LOC9305518 [ARALYDRAFT_913590] or LOC9314022 [ARALYDRAFT_485801] or LOC9300972 [ARALYDRAFT_496646] or LOC9330022 [ARALYDRAFT_891347].
- H2O + D-fructofuranose 1,6-bisphosphate(4-) <-> beta-D-fructofuranose 6-phosphate(2-) + phosphate in the intracellular. D-Fructose-1,6-bisphosphate 1-phosphohydrolase (EC 3.1.3.11), encoded by LOC9314022 [ARALYDRAFT_485801] or LOC9300972 [ARALYDRAFT_496646] or LOC9330022 [ARALYDRAFT_891347] or LOC9314686 [ARALYDRAFT_481109] or LOC9305311 [ARALYDRAFT_491421] or LOC9303645 [ARALYDRAFT_492186] or LOC9302233 [ARALYDRAFT_495754] or LOC9302518 [ARALYDRAFT_496324] or LOC9305518 [ARALYDRAFT_913590].
- H(+) + ADP + beta-D-fructofuranose 6-phosphate(2-) <-> beta-D-fructofuranose + ATP in the intracellular. ATP:D-fructose 6-phosphotransferase (EC 2.7.1.1, 2.7.1.4), encoded by LOC9330134 [ARALYDRAFT_314227] or LOC9330315 [ARALYDRAFT_474175] or LOC9321420 [ARALYDRAFT_479523] or LOC9303001 [ARALYDRAFT_490831] or LOC9322084 [ARALYDRAFT_899892] or LOC9305522 [ARALYDRAFT_913598] or LOC9325645 [ARALYDRAFT_311681] or LOC9325646 [ARALYDRAFT_470615] or LOC9323103 [ARALYDRAFT_475745] or LOC9315393 [ARALYDRAFT_482071] or LOC9314342 [ARALYDRAFT_486413] or LOC9308572 [ARALYDRAFT_663085] or LOC9301952 [ARALYDRAFT_918217].
- H(+) + NADH(2-) + beta-D-fructofuranose <-> D-glucitol + NAD(+) in the intracellular. D-Glucitol:NAD+ 2-oxidoreductase (EC 1.1.1.12, 1.1.1.14, 1.1.1.15, 1.1.1.9), encoded by LOC9300220 [ARALYDRAFT_918235].
- alpha-D-glucose <-> beta-D-fructofuranose in the intracellular. alpha-D-Glucose aldose-ketose-isomerase (EC 5.3.1.5), encoded by LOC9302296 [ARALYDRAFT_918943].
- H2O + beta-D-fructofuranose 2,6-bisphosphate(4-) <-> beta-D-fructofuranose 6-phosphate(2-) + phosphate in the intracellular. beta-D-fructose-2,6-bisphosphate 2-phosphohydrolase (EC 3.1.3.25, 3.1.3.46), encoded by LOC9328442 [ARALYDRAFT_470732].
- beta-D-fructofuranose 6-phosphate(2-) <-> D-mannopyranose 6-phosphate(2-) in the intracellular. D-mannose-6-phosphate aldose-ketose-isomerase (EC 5.3.1.8), encoded by LOC9318306 [ARALYDRAFT_477494] or LOC9323164 [ARALYDRAFT_676181].
- H(+) + D-mannopyranose 6-phosphate(2-) + ADP <-> D-mannopyranose + ATP in the intracellular. ATP:D-mannose 6-phosphotransferase (EC 2.7.1.1, 2.7.1.7), encoded by LOC9330134 [ARALYDRAFT_314227] or LOC9330315 [ARALYDRAFT_474175] or LOC9321420 [ARALYDRAFT_479523] or LOC9303001 [ARALYDRAFT_490831] or LOC9322084 [ARALYDRAFT_899892] or LOC9305522 [ARALYDRAFT_913598].
- 2 H(+) + D-mannopyranose 6-phosphate(2-) + Protein histidine <-> D-mannopyranose + Protein N(pi)-phospho-L-histidine in the intracellular. Protein-N(pai)-phosphohistidine:sugar N(pai)-phosphotransferase (EC 2.7.1.69), encoded by LOC9330134 [ARALYDRAFT_314227] or LOC9330315 [ARALYDRAFT_474175] or LOC9321420 [ARALYDRAFT_479523] or LOC9303001 [ARALYDRAFT_490831] or LOC9322084 [ARALYDRAFT_899892] or LOC9305522 [ARALYDRAFT_913598].
- alpha-D-mannose 1-phosphate(2-) <-> D-mannopyranose 6-phosphate(2-) in the intracellular. D-mannose 6-phosphate 1,6-phosphomutase (EC 5.4.2.8), encoded by LOC9318100 [ARALYDRAFT_904029].
- H(+) + D-fructofuranose 1,6-bisphosphate(4-) + phosphate <-> diphosphate(3-) + beta-D-fructofuranose 6-phosphate(2-) in the intracellular. diphosphate:D-fructose-6-phosphate 1-phosphotransferase (EC 2.7.1.90), encoded by LOC9329202 [ARALYDRAFT_472333] or LOC9325154 [ARALYDRAFT_476813] or LOC9310861 [ARALYDRAFT_490075] or LOC9328731 [ARALYDRAFT_888516].
- H(+) + GTP + alpha-D-mannose 1-phosphate(2-) <-> diphosphate(3-) + GDP-alpha-D-mannose in the intracellular. GTP:alpha-D-mannose-1-phosphate guanylyltransferase (EC 2.7.7.13), encoded by LOC9317743 [ARALYDRAFT_483004] or LOC9323629 [ARALYDRAFT_895358].
- H2O + GDP-4-dehydro-6-deoxy-alpha-D-mannose(2-) <-> GDP-alpha-D-mannose in the intracellular. GDP-mannose 4,6-hydro-lyase (GDP-4-dehydro-6-deoxy-D-mannose-forming) (EC 4.2.1.47), encoded by LOC9301155 [ARALYDRAFT_686479] or LOC9312142 [ARALYDRAFT_906465].
- H(+) + GDP-alpha-D-mannose + phosphate <-> H(+) + GDP(2-) + alpha-D-mannose 1-phosphate(2-) in the intracellular. GDP:D-mannose-1-phosphate guanylyltransferase (EC 2.7.7.22), encoded by LOC9317743 [ARALYDRAFT_483004] or LOC9323629 [ARALYDRAFT_895358].
- H(+) + GDP-4-dehydro-6-deoxy-alpha-D-mannose(2-) + NADPH <-> GDP-beta-L-fucose(2-) + NADP(+) in the intracellular. GDP-L-fucose:NADP+ 4-oxidoreductase (3,5-epimerizing) (EC 1.1.1.271), encoded by LOC9329035 [ARALYDRAFT_472002] or LOC9324980 [ARALYDRAFT_895185].
- H(+) + beta-L-fucose 1-phosphate(2-) + ADP <-> ATP + L-fucose in the intracellular. ATP:6-deoxy-L-galactose 1-phosphotransferase (EC 2.7.1.52), encoded by LOC9328144 [ARALYDRAFT_470155].